A KEGG organism pathway
Organism: Mageeibacillus indolicus (Prokaryotes > Bacteria > Clostridia > Mageeibacillus)
Genes are placed on KEGG's reference pathway by orthology. The organism may not use every step.

[Reaction sequence 1 (genes listed for only part of it)]
(1) D-Fructose 6-phosphate => D-Glucosamine 6-phosphate. Reaction R00768. No gene is listed for this step.
(2) D-Glucosamine 6-phosphate <=> alpha-D-Glucosamine 1-phosphate. alpha-D-Glucosamine 1-phosphate <=> D-Glucosamine 6-phosphate (R02060, EC 5.4.2.10). Catalysed by phosphoglucosamine mutase: glmM (HMPREF0868_1452).
(3) alpha-D-Glucosamine 1-phosphate => N-Acetyl-alpha-D-glucosamine 1-phosphate. Acetyl-CoA + alpha-D-Glucosamine 1-phosphate <=> CoA + N-Acetyl-alpha-D-glucosamine 1-phosphate (R05332, EC 2.3.1.157). Catalysed by bifunctional UDP-N-acetylglucosamine pyrophosphorylase / glucosamine-1-phosphate N-acetyltransferase: HMPREF0868_1608, HMPREF0868_0419.
(4) N-Acetyl-alpha-D-glucosamine 1-phosphate => UDP-N-acetyl-alpha-D-glucosamine. UTP + N-Acetyl-alpha-D-glucosamine 1-phosphate <=> Diphosphate + UDP-N-acetyl-alpha-D-glucosamine (R00416, EC 2.7.7.23). Catalysed by bifunctional UDP-N-acetylglucosamine pyrophosphorylase / glucosamine-1-phosphate N-acetyltransferase: HMPREF0868_1608, HMPREF0868_0419.
(5) UDP-N-acetyl-alpha-D-glucosamine => UDP-N-acetyl-3-(1-carboxyvinyl)-D-glucosamine. Phosphoenolpyruvate + UDP-N-acetyl-alpha-D-glucosamine <=> UDP-N-acetyl-3-(1-carboxyvinyl)-D-glucosamine + Orthophosphate (R00660, EC 2.5.1.7). Catalysed by UDP-N-acetylglucosamine 1-carboxyvinyltransferase: murA (HMPREF0868_1280).
(6) UDP-N-acetyl-3-(1-carboxyvinyl)-D-glucosamine => UDP-N-acetylmuramate. UDP-N-acetylmuramate + NAD+ <=> UDP-N-acetyl-3-(1-carboxyvinyl)-D-glucosamine + NADH + H+ (R03191, EC 1.3.1.98). Catalysed by UDP-N-acetylmuramate dehydrogenase: murB (HMPREF0868_1263). Alternatively: UDP-N-acetylmuramate + NADP+ <=> UDP-N-acetyl-3-(1-carboxyvinyl)-D-glucosamine + NADPH + H+ (R03192, EC 1.3.1.98). Catalysed by UDP-N-acetylmuramate dehydrogenase: murB.

[Further reactions]
- alpha-D-Glucose 6-phosphate <=> D-Glucose 1-phosphate. D-Glucose 1-phosphate <=> alpha-D-Glucose 6-phosphate (R00959, EC 5.4.2.2). Catalysed by phosphoglucomutase: HMPREF0868_0620, HMPREF0868_0355.
- UDP-glucose <=> UDP-alpha-D-galactose (R00291, EC 5.1.3.2). Catalysed by UDP-glucose 4-epimerase: galE (HMPREF0868_1503).
- D-Glucosamine 6-phosphate => D-Fructose 6-phosphate. D-Glucosamine 6-phosphate + H2O <=> D-Fructose 6-phosphate + Ammonia (R00765, EC 3.5.99.6). Catalysed by glucosamine-6-phosphate deaminase: nagB (HMPREF0868_0576).
- UDP-N-acetyl-alpha-D-glucosamine <=> UDP-N-acetyl-D-mannosamine (R00420, EC 5.1.3.14). Catalysed by UDP-N-acetylglucosamine 2-epimerase (non-hydrolysing): HMPREF0868_1600.
- N-Acetyl-D-glucosamine <=> N-Acetyl-D-mannosamine (R01207, EC 5.1.3.8). Catalysed by N-acylglucosamine 2-epimerase: HMPREF0868_0510.
- N-Acetyl-D-glucosamine 6-phosphate => D-Glucosamine 6-phosphate. N-Acetyl-D-glucosamine 6-phosphate + H2O <=> D-Glucosamine 6-phosphate + Acetate (R02059, EC 3.5.1.25). Catalysed by N-acetylglucosamine-6-phosphate deacetylase: nagA (HMPREF0868_0504).
- alpha-D-Glucose 6-phosphate <=> beta-D-Fructose 6-phosphate (R02740, EC 5.3.1.9). Catalysed by glucose-6-phosphate isomerase: pgi (HMPREF0868_0827).
- alpha-D-Glucose 6-phosphate <=> D-Fructose 6-phosphate (R13199, EC 5.3.1.9). Catalysed by glucose-6-phosphate isomerase: pgi.
- D-Glucose 1-phosphate <=> ADP-glucose. ATP + D-Glucose 1-phosphate <=> Diphosphate + ADP-glucose (R00948, EC 2.7.7.27). Catalysed by glucose-1-phosphate adenylyltransferase: glgC (HMPREF0868_0786), glgD (HMPREF0868_0787).
- D-Fructose => D-Fructose 6-phosphate. ATP + D-Fructose <=> ADP + D-Fructose 6-phosphate (R00760, EC 2.7.1.4). Catalysed by fructokinase: HMPREF0868_0814.

[Other genes on the map]
- HMPREF0868_0505: putative N-acetylneuraminate lyase [K01639; EC 4.1.3.3]
- HMPREF0868_0599: oxidoreductase, NAD-binding domain protein [K13020; EC 1.1.1.335]

This pathway is Amino sugar and nucleotide sugar metabolism - Mageeibacillus indolicus.
KEGG pathway clo00520
Class: Metabolism > Glycan biosynthesis and metabolism
